Organism: Mangrovibacter plantisponsor. Proteins placed by automatic annotation (unreviewed entries).

Member: cysteine desulfurase (EC 2.8.1.7). Genes: iscS (DES37_10546, A0A317Q0E6)
  (sulfur carrier)-H + L-cysteine = (sulfur carrier)-SH + L-alanine [RHEA:43892]

Pathway: iron-sulfur cluster biosynthesis (cofactor biosynthesis) in Mangrovibacter plantisponsor.
